# Nutrient uptake > phosphorus assimilation > phosphate uptake

Organism: Allium sativum
Source: MapMan bin assignment (PLAZA 5.0)

Nutrient uptake > phosphorus assimilation > phosphate uptake > phosphate transporter (PHT1) (19):
- Asa0G00459
- Asa0G00465
- Asa0G00466
- Asa0G01354
- Asa0G01355
- Asa0G01712
- Asa0G01716
- Asa1G01990
- Asa1G01991
- Asa2G04974
- Asa3G02848
- Asa4G04237
- Asa5G01163
- Asa5G01164
- Asa5G01165
- Asa6G00694
- Asa6G00695
- Asa6G03187
- Asa7G07271

Nutrient uptake > phosphorus assimilation > phosphate uptake > phosphate transporter (PHO1) (1):
- Asa3G02076

Nutrient uptake > phosphorus assimilation > phosphate uptake > phosphate transporter trafficking factor (PHF1) (1):
Asa7G03361

Identifier: 25.3.2
Parent bin: Nutrient uptake > phosphorus assimilation
Child terms with annotated genes: Nutrient uptake > phosphorus assimilation > phosphate uptake > phosphate transporter (PHT1) (19); Nutrient uptake > phosphorus assimilation > phosphate uptake > phosphate transporter (PHO1) (1); Nutrient uptake > phosphorus assimilation > phosphate uptake > phosphate transporter trafficking factor (PHF1) (1)
